Organism: Aeromonas lusitana. Proteins placed by automatic annotation (unreviewed entries).

Other members. Genes: norV (CUC44_15970, A0A2M8H6N5), norR (CUC44_15975, A0A2M8H6R6)

Pathway: nitric oxide reduction (nitrogen metabolism) in Aeromonas lusitana.
